Protein modification > phosphorylation > protein aspartate phosphatase superfamily > FCP phosphatase families > subcluster I phosphatase
Populus trichocarpa, MapMan bin assignment (PLAZA 5.0)

Identifier: 18.4.26.1.7
Parent bin: Protein modification > phosphorylation > protein aspartate phosphatase superfamily > FCP phosphatase families

Genes assigned to this bin (4):
LOC18102787 LOC18105757 LOC7463064 LOC7469512
